Glycerol degradation via glycerol kinase pathway in Gluconacetobacter aggeris

Class: Polyol metabolism. Proteins placed by automatic annotation (unreviewed entries).

Sub-pathway: sn-glycerol 3-phosphate from glycerol
Step 1 of 1: glycerol kinase (EC 2.7.1.30). Genes: glpK (HLH36_09370, A0A7W4ITA1)
  glycerol + ATP = sn-glycerol 3-phosphate + ADP + H(+) [RHEA:21644]
